Biosynthesis of unsaturated fatty acids - Hymenobacter jejuensis
KEGG pathway hyj01040
Organism: Hymenobacter jejuensis (Prokaryotes > Bacteria > Bacteroidota > Hymenobacter)
Genes are placed on KEGG's reference pathway by orthology. The organism may not use every step.
Class: Metabolism > Lipid metabolism

Reactions:
Palmitoyl-CoA => Hexadecanoic acid. Palmitoyl-CoA + H2O <=> CoA + Hexadecanoic acid (R01274, EC 3.1.2.2, 3.1.2.-). Catalysed by acyl-CoA thioesterase I: FHG12_08580, FHG12_19525.
Octadecanoyl-[acyl-carrier protein] => Oleoyl-[acyl-carrier protein]. Octadecanoyl-[acyl-carrier protein] + 2 Reduced ferredoxin + Oxygen + 2 H+ <=> Oleoyl-[acyl-carrier protein] + 2 Oxidized ferredoxin + 2 H2O (R03370, EC 1.14.19.2). Catalysed by acyl-[acyl-carrier protein] desaturase: FHG12_20095.
Stearoyl-CoA => Oleoyl-CoA. Stearoyl-CoA + 2 Ferrocytochrome b5 + Oxygen + 2 H+ <=> Oleoyl-CoA + 2 Ferricytochrome b5 + 2 H2O (R02222, EC 1.14.19.1). Catalysed by stearoyl-CoA desaturase (Delta-9 desaturase): FHG12_13040.
Palmitoyl-CoA => Palmitoleoyl-CoA. Palmitoyl-CoA + 2 Ferrocytochrome b5 + Oxygen + 2 H+ <=> Palmitoleoyl-CoA + 2 Ferricytochrome b5 + 2 H2O (R12173, EC 1.14.19.1). Catalysed by stearoyl-CoA desaturase (Delta-9 desaturase): FHG12_13040.
